DTDP-L-rhamnose biosynthesis in Rhodococcus wratislaviensis NBRC 100605

Class: Carbohydrate biosynthesis. Proteins placed by automatic annotation (unreviewed entries).

Other members. Genes: rmlD (RW1_097_00140, X0QHX4)
